One subsystem of Chlorella Ohadii GEM (fayazsoleymani/c_ohadii_GEM), a genome-scale metabolic model of Chlorella ohadii: 6 reactions and 6 genes.

1. 1-18:2-2-18:2-digalactosyldiacylglycerol desaturase;1-18:2-2-18:3-digalactosyldiacylglycerol synthase, EC 1.14.19.35
   1-18:2-2-18:2-digalactosyldiacylglycerol + 2 Reduced-ferredoxins + 2 H+ + oxygen => 1-18:2-2-18:3-digalactosyldiacylglycerol + 2 Oxidized-ferredoxins + 2 H2O  (thylakoidPlastid)
   Genes: KAI7841385.1

2. 6-O-trans-keto-mycolyl-trehalose-6-phosphatase;6-O-trans-keto-mycolyl-trehalose-6-phosphate phosphohydrolase, EC 3.1.3.12
   6-O-trans-keto-mycolyl-trehalose 6-phosphate + H2O => trehalose-trans-keto-mono-mycolate + phosphate  (cytoplasm)
   Genes: KAI7845968.1

3. carboxypeptidase Y (proteinase C), EC 3.4.16.5
   Carboxypeptidase-C-Substrates + H2O => Amino-Acids-20 + Peptides-holder  (mitochondrion)
   Genes: KAI7836143.1

4. Nalpha-acetyl-L-methionine-peptidase, EC 3.4.19.1
   N-Ac-L-methionyl-L-asparaginyl-Protein + H2O => N-acetyl-L-methionine + N-terminal-asparagine  (cytoplasm)
   Genes: KAI7837068.1

5. 5-amino-6-(5-phospho-D-ribitylamino)uracil phosphatase, EC 3.1.3.104
   5-amino-6-(5-phospho-D-ribitylamino)uracil + H2O => phosphate + 5-amino-6-(D-ribitylamino)uracil  (cytoplasm)
   Genes: KAI7836755.1 and KAI7839336.1

6. methylthioribose-1-phosphate isomerase;5-methylthioribose-1-phosphate isomerase, EC 5.3.1.23
   S-methyl-5-thio-alpha-D-ribose 1-phosphate => 5-(methylsulfanyl)-ribulose 1-phosphate  (cytoplasm)

Genes: KAI7841385.1, KAI7845968.1, KAI7836143.1, KAI7837068.1, KAI7836755.1, KAI7839336.1

Subsystem: S-methyl-5-thio-alpha-D-ribose 1-phosphate degradation I